A KEGG organism pathway
Organism: Marinomonas sp. MWYL1 (Prokaryotes > Bacteria > other Gammaproteobacteria > Marinomonas)
Genes are placed on KEGG's reference pathway by orthology. The organism may not use every step.

Reactions
* 1D-myo-Inositol 3-phosphate => myo-Inositol. 1D-myo-Inositol 3-phosphate + H2O <=> myo-Inositol + Orthophosphate (R01187, EC 3.1.3.25). Catalysed by myo-inositol-1(or 4)-monophosphatase: Mmwyl1_0186, Mmwyl1_1604, Mmwyl1_3507, Mmwyl1_3781.
* Inositol 1-phosphate => myo-Inositol. Inositol 1-phosphate + H2O <=> myo-Inositol + Orthophosphate (R01185, EC 3.1.3.25). Catalysed by myo-inositol-1(or 4)-monophosphatase: Mmwyl1_0186, Mmwyl1_1604, Mmwyl1_3507, Mmwyl1_3781.
* myo-Inositol <=> 2,4,6/3,5-Pentahydroxycyclohexanone. myo-Inositol + NAD+ <=> 2,4,6/3,5-Pentahydroxycyclohexanone + NADH + H+ (R01183, EC 1.1.1.18). Catalysed by myo-inositol 2-dehydrogenase / D-chiro-inositol 1-dehydrogenase: Mmwyl1_1599.
* 2,4,6/3,5-Pentahydroxycyclohexanone <=> 3D-3,5/4-Trihydroxycyclohexane-1,2-dione. 2,4,6/3,5-Pentahydroxycyclohexanone <=> 3D-3,5/4-Trihydroxycyclohexane-1,2-dione + H2O (R02782, EC 4.2.1.44). Catalysed by inosose dehydratase: Mmwyl1_1596.
* 3D-3,5/4-Trihydroxycyclohexane-1,2-dione => 5-Deoxy-D-glucuronate. 3D-3,5/4-Trihydroxycyclohexane-1,2-dione + H2O <=> 5-Deoxy-D-glucuronate (R08603, EC 3.7.1.22). Catalysed by 3D-(3,5/4)-trihydroxycyclohexane-1,2-dione acylhydrolase (decyclizing): Mmwyl1_1595.
* 5-Deoxy-D-glucuronate <=> 2-Deoxy-5-keto-D-gluconic acid (R08503, EC 5.3.1.30). Catalysed by 5-deoxy-glucuronate isomerase: Mmwyl1_1598.
* 2-Deoxy-5-keto-D-gluconic acid => 2-Deoxy-5-keto-D-gluconic acid 6-phosphate. 2-Deoxy-5-keto-D-gluconic acid + ATP <=> 2-Deoxy-5-keto-D-gluconic acid 6-phosphate + ADP (R05661, EC 2.7.1.92). Catalysed by 5-dehydro-2-deoxygluconokinase: Mmwyl1_1594.
* 3-Oxopropanoate => Acetyl-CoA. 3-Oxopropanoate + CoA + NAD+ <=> Acetyl-CoA + CO2 + NADH + H+ (R00705, EC 1.2.1.18, 1.2.1.27). Catalysed by malonate-semialdehyde dehydrogenase (acetylating) / methylmalonate-semialdehyde dehydrogenase: Mmwyl1_1597, Mmwyl1_3349, Mmwyl1_3662, dddC (Mmwyl1_4044).
* 3-Oxopropanoate => Acetyl-CoA. 3-Oxopropanoate + CoA + NADP+ <=> Acetyl-CoA + CO2 + NADPH + H+ (R00706, EC 1.2.1.18). Catalysed by malonate-semialdehyde dehydrogenase (acetylating) / methylmalonate-semialdehyde dehydrogenase: Mmwyl1_1597, Mmwyl1_3349, Mmwyl1_3662, dddC.
* Glycerone phosphate => D-Glyceraldehyde 3-phosphate. D-Glyceraldehyde 3-phosphate <=> Glycerone phosphate (R01015, EC 5.3.1.1). Catalysed by triosephosphate isomerase (TIM): Mmwyl1_1023.
* myo-Inositol 4-phosphate => myo-Inositol. myo-Inositol 4-phosphate + H2O <=> myo-Inositol + Orthophosphate (R01186, EC 3.1.3.25). Catalysed by myo-inositol-1(or 4)-monophosphatase: Mmwyl1_0186, Mmwyl1_1604, Mmwyl1_3507, Mmwyl1_3781.
* 1D-chiro-Inositol <=> 1-Keto-D-chiro-inositol. 1D-chiro-Inositol + NAD+ <=> 1-Keto-D-chiro-inositol + NADH + H+ (R09951, EC 1.1.1.369). Catalysed by myo-inositol 2-dehydrogenase / D-chiro-inositol 1-dehydrogenase: Mmwyl1_1599.

Name of this pathway: Inositol phosphate metabolism - Marinomonas sp. MWYL1
KEGG pathway mmw00562
Class: Metabolism > Carbohydrate metabolism
